Pseudomonas nicosulfuronedens S14 (Dengtongchu/Genome-metabolic-model): Nucleotides
Organism: Pseudomonas nicosulfuronedens
3 reactions and 4 genes.
The model file names no subsystems; reactions are grouped by the subsystem or pathway that their identifiers have in BiGG, VMH, KEGG or MetaCyc, so a group may be only a fragment of its pathway.

reaction | equation | compartment | EC | gene rule | PMID
Nucleoside-diphosphatase (dUDP) | DUDP + H2O => DUMP + H+ + Phosphate | cytosol | 3.6.1.23 | NODE_3_length_709285_cov_42_703173_39 | -
Nucleoside-diphosphate kinase (ATP dIDP) | ATP + DIDP; 2'-deoxyinosine-5'-diphosphate(3-) <=> ADP + DITP(4-) | cytosol | 2.7.4.6 | NODE_6_length_421835_cov_42_250197_390 | -
Sulfate adenylyltransferase | ATP + H+ + Sulfate => Adenosine 5'-phosphosulfate + Diphosphate | cytosol | 2.7.7.4 | NODE_1_length_875225_cov_42_562440_142 and NODE_1_length_875225_cov_42_562440_143 | -